# Terpenoid backbone biosynthesis - Ralstonia insidiosa
KEGG pathway rin00900
Organism: Ralstonia insidiosa (Prokaryotes > Bacteria > Betaproteobacteria > Ralstonia)
Projected from a reference pathway through KEGG orthologs, so not all of it need apply to this organism.
Class: Metabolism > Metabolism of terpenoids and polyketides

## C5 isoprenoid biosynthesis, non-mevalonate pathway (module M00096, partly present)
Step 1: D-Glyceraldehyde 3-phosphate + Pyruvate <=> 1-Deoxy-D-xylulose 5-phosphate. Pyruvate + D-Glyceraldehyde 3-phosphate <=> 1-Deoxy-D-xylulose 5-phosphate + CO2 (R05636, EC 2.2.1.7). Catalysed by 1-deoxy-D-xylulose-5-phosphate synthase: dxs (ACS15_0949).
Step 2: 1-Deoxy-D-xylulose 5-phosphate => 2-C-Methyl-D-erythritol 4-phosphate. 2-C-Methyl-D-erythritol 4-phosphate + NADP+ <=> 1-Deoxy-D-xylulose 5-phosphate + NADPH + H+ (R05688, EC 1.1.1.267). Catalysed by 1-deoxy-D-xylulose-5-phosphate reductoisomerase: dxr (ACS15_1944).
Step 3: 2-C-Methyl-D-erythritol 4-phosphate => 4-(Cytidine 5'-diphospho)-2-C-methyl-D-erythritol. 2-C-Methyl-D-erythritol 4-phosphate + CTP <=> 4-(Cytidine 5'-diphospho)-2-C-methyl-D-erythritol + Diphosphate (R05633, EC 2.7.7.60). Catalysed by 2-C-methyl-D-erythritol 4-phosphate cytidylyltransferase: ispD (ACS15_1584).
Step 4: 4-(Cytidine 5'-diphospho)-2-C-methyl-D-erythritol => 2-Phospho-4-(cytidine 5'-diphospho)-2-C-methyl-D-erythritol. 4-(Cytidine 5'-diphospho)-2-C-methyl-D-erythritol + ATP <=> 2-Phospho-4-(cytidine 5'-diphospho)-2-C-methyl-D-erythritol + ADP (R05634, EC 2.7.1.148). Catalysed by 4-diphosphocytidyl-2-C-methyl-D-erythritol kinase: ispE (ACS15_0360).
Step 5: 2-Phospho-4-(cytidine 5'-diphospho)-2-C-methyl-D-erythritol => 2-C-Methyl-D-erythritol 2,4-cyclodiphosphate. 2-Phospho-4-(cytidine 5'-diphospho)-2-C-methyl-D-erythritol <=> 2-C-Methyl-D-erythritol 2,4-cyclodiphosphate + CMP (R05637, EC 4.6.1.12). Catalysed by 2-C-methyl-D-erythritol 2,4-cyclodiphosphate synthase: ispF (ACS15_1585).
Step 6: 2-C-Methyl-D-erythritol 2,4-cyclodiphosphate => 1-Hydroxy-2-methyl-2-butenyl 4-diphosphate. 2-C-Methyl-D-erythritol 2,4-cyclodiphosphate + 2 Reduced ferredoxin <=> 1-Hydroxy-2-methyl-2-butenyl 4-diphosphate + H2O + 2 Oxidized ferredoxin (R08689, EC 1.17.7.1). Catalysed by (E)-4-hydroxy-3-methylbut-2-enyl-diphosphate synthase: ispG (ACS15_2151). Alternatively: 1-Hydroxy-2-methyl-2-butenyl 4-diphosphate + H2O + Oxidized flavodoxin <=> 2-C-Methyl-D-erythritol 2,4-cyclodiphosphate + Reduced flavodoxin (R10859, EC 1.17.7.3). Catalysed by (E)-4-hydroxy-3-methylbut-2-enyl-diphosphate synthase: ispG.
Step 7: 1-Hydroxy-2-methyl-2-butenyl 4-diphosphate => Isopentenyl diphosphate. 1-Hydroxy-2-methyl-2-butenyl 4-diphosphate + 2 Reduced ferredoxin + 2 H+ <=> Isopentenyl diphosphate + 2 Oxidized ferredoxin + H2O (R05884, EC 1.17.7.4). Catalysed by 4-hydroxy-3-methylbut-2-en-1-yl diphosphate reductase: ispH (ACS15_2697).
Step 8: Isopentenyl diphosphate <=> Dimethylallyl diphosphate. Reaction R01123. No gene is listed for this step.

## C10-C20 isoprenoid biosynthesis, bacteria (module M00364, partly present)
Step 1: Dimethylallyl diphosphate + Isopentenyl diphosphate => Geranyl diphosphate. Dimethylallyl diphosphate + Isopentenyl diphosphate <=> Diphosphate + Geranyl diphosphate (R01658, EC 2.5.1.1). Catalysed by farnesyl diphosphate synthase: ACS15_0948.
Step 2: Geranyl diphosphate + Isopentenyl diphosphate => trans,trans-Farnesyl diphosphate. Geranyl diphosphate + Isopentenyl diphosphate <=> Diphosphate + trans,trans-Farnesyl diphosphate (R02003, EC 2.5.1.10). Catalysed by farnesyl diphosphate synthase: ACS15_0948.
Step 3: trans,trans-Farnesyl diphosphate + Isopentenyl diphosphate => Geranylgeranyl diphosphate. Reaction R02061. No gene is listed for this step.

## Further reactions
  Acetyl-CoA <=> Acetoacetyl-CoA. 2 Acetyl-CoA <=> CoA + Acetoacetyl-CoA (R00238, EC 2.3.1.16, 2.3.1.9). Catalysed by acetyl-CoA C-acetyltransferase: ACS15_0195, ACS15_0550, ACS15_1570, bktB (ACS15_1577), thlA (ACS15_4792), ACS15_5401; acetyl-CoA acyltransferase: ACS15_1672, ACS15_4372.
  trans-Anhydromevalonate 5-phosphate => Isopentenyl phosphate. trans-Anhydromevalonate 5-phosphate <=> Isopentenyl phosphate + CO2 (R12895, EC 4.1.1.126). Catalysed by flavin prenyltransferase: ACS15_3222, ACS15_5703.
  1-Hydroxy-2-methyl-2-butenyl 4-diphosphate => Dimethylallyl diphosphate. Dimethylallyl diphosphate + 2 Oxidized ferredoxin + H2O <=> 1-Hydroxy-2-methyl-2-butenyl 4-diphosphate + 2 Reduced ferredoxin + 2 H+ (R08210, EC 1.17.7.4). Catalysed by 4-hydroxy-3-methylbut-2-en-1-yl diphosphate reductase: ispH.
  trans,trans-Farnesyl diphosphate => di-trans,poly-cis-Undecaprenyl diphosphate. trans,trans-Farnesyl diphosphate + 8 Isopentenyl diphosphate <=> di-trans,poly-cis-Undecaprenyl diphosphate + 8 Diphosphate (R06447, EC 2.5.1.31). Catalysed by undecaprenyl diphosphate synthase: uppS (ACS15_1946).
  trans,trans-Farnesyl diphosphate => all-trans-Octaprenyl diphosphate. trans,trans-Farnesyl diphosphate + 5 Isopentenyl diphosphate <=> all-trans-Octaprenyl diphosphate + 5 Diphosphate (R09248, EC 2.5.1.90). Catalysed by octaprenyl-diphosphate synthase: ACS15_3119.
  S-Farnesyl protein => Protein C-terminal S-farnesyl-L-cysteine. S-Farnesyl protein + H2O <=> Protein C-terminal S-farnesyl-L-cysteine + Peptide (R09845, EC 3.4.24.84). Catalysed by STE24 endopeptidase: ACS15_2463.
